Organism: Linum usitatissimum
Source: PlantRegMap

Targets with a motif in a conserved element (69):
Lus10016608.g, Lus10004750.g, Lus10023753.g, Lus10017607.g, Lus10015896.g, Lus10043179.g, Lus10023994.g, Lus10022346.g, Lus10041415.g, Lus10033594.g, Lus10025087.g, Lus10035718.g, Lus10016117.g, Lus10030674.g, Lus10040194.g, Lus10004230.g, Lus10039274.g, Lus10016343.g, Lus10014369.g, Lus10010789.g, Lus10029599.g, Lus10023866.g, Lus10033748.g, Lus10013646.g, Lus10020298.g,
Lus10002125.g, Lus10041149.g, Lus10018553.g, Lus10027509.g, Lus10007501.g, Lus10001452.g, Lus10039451.g, Lus10025243.g, Lus10034326.g, Lus10034404.g, Lus10005120.g, Lus10012652.g, Lus10010210.g, Lus10022882.g, Lus10037305.g, Lus10023120.g, Lus10018823.g, Lus10032797.g, Lus10020499.g, Lus10021446.g, Lus10037448.g, Lus10032038.g, Lus10030525.g, Lus10036513.g, Lus10010295.g,
Lus10012825.g, Lus10031068.g, Lus10032719.g, Lus10042140.g, Lus10024353.g, Lus10008620.g, Lus10008656.g, Lus10036476.g, Lus10013002.g, Lus10027808.g, Lus10001819.g, Lus10021704.g, Lus10039377.g, Lus10012876.g, Lus10019550.g, Lus10011800.g, Lus10041445.g, Lus10002427.g, Lus10020792.g

Regulon: Lus10007386.g targets
